Aminoacyl-tRNA synthetases in Candidatus Paracaedibacteraceae bacterium Lake Konstanz

Genome GCA_014896945.1 (Alphaproteobacteria); 22 of 26 orthologous groups present.

- AlaS, Alanyl-tRNA synthetase (COG0013; EC 6.1.1.7): CPBP_00890 (QOL20110.1, 876 aa)
  tRNA(Ala) + L-alanine + ATP = L-alanyl-tRNA(Ala) + AMP + diphosphate
- ArgS, Arginyl-tRNA synthetase (COG0018; EC 6.1.1.19): CPBP_00645 (QOL19874.1, 581 aa)
  tRNA(Arg) + L-arginine + ATP = L-arginyl-tRNA(Arg) + AMP + diphosphate
- AspS, Aspartyl-tRNA synthetase (COG0173; EC 6.1.1.12): CPBP_00760 (QOL19985.1, 596 aa)
  tRNA(Asp) + L-aspartate + ATP = L-aspartyl-tRNA(Asp) + AMP + diphosphate
- CysS, Cysteinyl-tRNA synthetase (COG0215; EC 6.1.1.16): CPBP_00998 (QOL20215.1, 463 aa)
  tRNA(Cys) + L-cysteine + ATP = L-cysteinyl-tRNA(Cys) + AMP + diphosphate
- GatA, Asp-tRNAAsn/Glu-tRNAGln amidotransferase A subunit or related amidase (COG0154; EC 6.3.5.7): CPBP_00867 (QOL20088.1, 488 aa)
  L-glutamyl-tRNA(Gln) + L-glutamine + ATP + H2O = L-glutaminyl-tRNA(Gln) + L-glutamate + ADP + phosphate + H(+)
- GatB, Asp-tRNAAsn/Glu-tRNAGln amidotransferase B subunit (COG0064): CPBP_00866 (QOL20087.1, 492 aa)
- GatC, Asp-tRNAAsn/Glu-tRNAGln amidotransferase C subunit (COG0721): CPBP_00868 (QOL20089.1, 98 aa)
- GlyS, Glycyl-tRNA synthetase beta subunit (COG0751; EC 6.1.1.14): CPBP_00335 (QOL19573.1, 695 aa)
  tRNA(Gly) + glycine + ATP = glycyl-tRNA(Gly) + AMP + diphosphate
- GlyQ, Glycyl-tRNA synthetase alpha subunit (COG0752; EC 6.1.1.14): CPBP_00334 (QOL19572.1, 291 aa)
  tRNA(Gly) + glycine + ATP = glycyl-tRNA(Gly) + AMP + diphosphate
- HisS, Histidyl-tRNA synthetase (COG0124; EC 6.1.1.21): CPBP_00225 (QOL19469.1, 416 aa)
  tRNA(His) + L-histidine + ATP = L-histidyl-tRNA(His) + AMP + diphosphate + H(+)
- IleS, Isoleucyl-tRNA synthetase (COG0060; EC 6.1.1.5): CPBP_00759 (QOL19984.1, 919 aa)
  tRNA(Ile) + L-isoleucine + ATP = L-isoleucyl-tRNA(Ile) + AMP + diphosphate
- LeuS, Leucyl-tRNA synthetase (COG0495; EC 6.1.1.4): CPBP_00843 (QOL20065.1, 847 aa)
  tRNA(Leu) + L-leucine + ATP = L-leucyl-tRNA(Leu) + AMP + diphosphate
- LysS, Lysyl-tRNA synthetase (class I) (COG1384; EC 6.1.1.6): CPBP_00299 (QOL19537.1, 518 aa)
  tRNA(Lys) + L-lysine + ATP = L-lysyl-tRNA(Lys) + AMP + diphosphate
- MetG, Methionyl-tRNA synthetase (COG0143; EC 6.1.1.10): CPBP_00136 (QOL19384.1, 504 aa)
  tRNA(Met) + L-methionine + ATP = L-methionyl-tRNA(Met) + AMP + diphosphate
- PheS, Phenylalanyl-tRNA synthetase alpha subunit (COG0016; EC 6.1.1.20): CPBP_01042 (QOL20258.1, 361 aa)
  tRNA(Phe) + L-phenylalanine + ATP = L-phenylalanyl-tRNA(Phe) + AMP + diphosphate + H(+)
- PheT, Phenylalanyl-tRNA synthetase beta subunit (COG0072; EC 6.1.1.20): CPBP_01043 (QOL20259.1, 801 aa)
  tRNA(Phe) + L-phenylalanine + ATP = L-phenylalanyl-tRNA(Phe) + AMP + diphosphate + H(+)
- ProS, Prolyl-tRNA synthetase (COG0442; EC 6.1.1.15): CPBP_00182 (QOL19430.1, 467 aa)
  tRNA(Pro) + L-proline + ATP = L-prolyl-tRNA(Pro) + AMP + diphosphate
- SerS, Seryl-tRNA synthetase (COG0172; EC 6.1.1.11): CPBP_00328 (QOL19566.1, 423 aa)
  (1) tRNA(Ser) + L-serine + ATP = L-seryl-tRNA(Ser) + AMP + diphosphate + H(+). (2) tRNA(Sec) + L-serine + ATP = L-seryl-tRNA(Sec) + AMP + diphosphate + H(+)
- TrpS, Tryptophanyl-tRNA synthetase (COG0180; EC 6.1.1.2): CPBP_00311 (QOL19549.1, 331 aa)
  tRNA(Trp) + L-tryptophan + ATP = L-tryptophyl-tRNA(Trp) + AMP + diphosphate + H(+)
- TyrS, Tyrosyl-tRNA synthetase (COG0162; EC 6.1.1.1): CPBP_00240 (QOL19484.1, 428 aa)
  tRNA(Tyr) + L-tyrosine + ATP = L-tyrosyl-tRNA(Tyr) + AMP + diphosphate + H(+)
- ThrS, Threonyl-tRNA synthetase (COG0441; EC 6.1.1.3): CPBP_00416 (QOL19652.1, 635 aa)
  tRNA(Thr) + L-threonine + ATP = L-threonyl-tRNA(Thr) + AMP + diphosphate + H(+)
- ValS, Valyl-tRNA synthetase (COG0525; EC 6.1.1.9): CPBP_00660 (QOL19889.1, 878 aa)
  tRNA(Val) + L-valine + ATP = L-valyl-tRNA(Val) + AMP + diphosphate
Not found in this genome: AsnS (COG0017), GRS1 (COG0423), LysU (COG1190), SepRS (COG2024)
